Photosynthesis > photophosphorylation
Ananas comosus, MapMan bin assignment (PLAZA 5.0)

Identifier: 1.1
Parent bin: Photosynthesis
Child terms with annotated genes: Photosynthesis > photophosphorylation > photosystem II (115); Photosynthesis > photophosphorylation > cytochrome b6/f complex (18); Photosynthesis > photophosphorylation > Cytb6/f to PS-I electron carriers (5); Photosynthesis > photophosphorylation > photosystem I (29); Photosynthesis > photophosphorylation > linear electron flow (11); Photosynthesis > photophosphorylation > cyclic electron flow (3); Photosynthesis > photophosphorylation > chlororespiration (53); Photosynthesis > photophosphorylation > ATP synthase complex (9)

Photosynthesis > photophosphorylation > photosystem II (115):
- Aco018457
- Aco021892
- Aco019126
- LOC109711660 (protein CURVATURE THYLAKOID 1A, chloroplastic-like)
- Aco020827
- LOC109728276 (serine/threonine-protein kinase STN8, chloroplastic)
- LOC109708219 (thioredoxin M1, chloroplastic-like)
- LOC109724376 (sanguinarine reductase)
- Aco024843
- Aco008910
- LOC109723274 (pentatricopeptide repeat-containing protein At3g46610-like)
- Aco014765
- LOC109715913 (early light-induced protein 1, chloroplastic-like)
- LOC109722083 (thylakoid membrane protein slr0575)
- LOC109711611 (ATP-dependent zinc metalloprotease FTSH 6, chloroplastic)
- LOC109722742 (uncharacterized LOC109722742)
- LOC109723538 (chlorophyll a-b binding protein CP26, chloroplastic)
- Aco010980
- Aco021882
- Aco018686
- LOC109728830 (protein LOW PSII ACCUMULATION 2, chloroplastic)
- Aco021222
- LOC109717303 (chlorophyll a-b binding protein of LHCII type 1-like)
- Aco019120
- Aco018356
- Aco016599
- Aco021891
- LOC109718402 (peptidyl-prolyl cis-trans isomerase CYP38, chloroplastic)
- LOC109715863 (protein THYLAKOID FORMATION1, chloroplastic)
- LOC109714765 (oxygen-evolving enhancer protein 1, chloroplastic-like)
- LOC109727263 (photosystem II stability/assembly factor HCF136, chloroplastic)
- Aco017253
- Aco005794
- LOC109710195 (chlorophyll a-b binding protein of LHCII type 1-like)
- Aco027652
- LOC109717816 (thylakoid lumenal 16.5 kDa protein, chloroplastic)
- LOC109706787 (chlorophyll a-b binding protein CP24 10A, chloroplastic)
- LOC109709539 (rubredoxin)
- Aco023195
- Aco025937
- Aco004816
- Aco026428
- Aco004475
- LOC109712015 (uncharacterized LOC109712015)
- Aco000127
- Aco000239
- Aco024840
- LOC109706895 (stress enhanced protein 2, chloroplastic)
- LOC109723463 (uncharacterized LOC109723463)
- Aco031888
- LOC109726982 (protein LOW PSII ACCUMULATION 3, chloroplastic)
- Aco002743
- LOC109709811 (motile sperm domain-containing protein 2)
- Aco016089
- LOC109727209 (thioredoxin-like)
- LOC109713574 (light-harvesting complex-like protein 3 isotype 1, chloroplastic)
- LOC109726148 (thioredoxin M3, chloroplastic-like)
- Aco002227
- Aco012850
- LOC109718944 (stress enhanced protein 1, chloroplastic)
- LOC109717304 (chlorophyll a-b binding protein of LHCII type 1-like)
- LOC109715296 (uncharacterized LOC109715296)
- Aco008453
- LOC109712800 (uncharacterized LOC109712800)
- Aco004706
- LOC109708941 (thylakoid membrane protein TERC, chloroplastic)
- LOC109710908 (photosystem II 22 kDa protein, chloroplastic)
- Aco025672
- LOC109708262 (protein CURVATURE THYLAKOID 1B, chloroplastic-like)
- LOC109706448 (protein disulfide-isomerase SCO2)
- Aco027265
- LOC109714501 (protein disulfide-isomerase LQY1, chloroplastic)
- Aco024692
- LOC109727937 (serotonin N-acetyltransferase 1, chloroplastic)
- LOC109722229 (serine/threonine-protein kinase STN7, chloroplastic)
- Aco006205
- LOC109722628 (uncharacterized LOC109722628)
- LOC109723255 (thioredoxin M-type, chloroplastic-like)
- Aco031823
- Aco027695
- Aco026888
- LOC109727377 (ATP-dependent zinc metalloprotease FTSH 1, chloroplastic)
- Aco001759
- Aco016838
- Aco021224
- LOC109720143 (chlorophyll a-b binding protein of LHCII type 1)
- LOC109713371 (photosystem II 10 kDa polypeptide, chloroplastic-like)
- Aco005234
- Aco028211
- Aco009131
- LOC109722310 (light-harvesting complex-like protein OHP2, chloroplastic)
- LOC109724443 (uncharacterized LOC109724443)
- LOC109708069 (thiol-disulfide oxidoreductase LTO1)
- Aco008417
- Aco021219
- Aco016796
- LOC109722589 (chlorophyll a-b binding protein of LHCII type 1)
- Aco008322
- Aco008684
- LOC109719524 (probable membrane-associated 30 kDa protein, chloroplastic)
- Aco027531
- LOC109709281 (UPF0603 protein Os05g0401100, chloroplastic)
- Aco009153
- LOC109715037 (chlorophyll a-b binding protein 13, chloroplastic)
- Aco009130
- LOC109727320 (ATP-dependent zinc metalloprotease FTSH 2, chloroplastic)
- LOC109725636 (uncharacterized LOC109725636)
- Aco018127
- Aco021223
- LOC109719111 (photosystem II repair protein PSB27-H1, chloroplastic)
- Aco003529
- LOC109712312 (sec-independent protein translocase protein TATB, chloroplastic)
- Aco018515
- LOC109713604 (protein CURVATURE THYLAKOID 1B, chloroplastic-like)
- Aco001057

Photosynthesis > photophosphorylation > cytochrome b6/f complex (18):
LOC109703525, Aco016208, Aco021882, Aco008571, Aco016793, LOC109718636, LOC109722808, LOC109715132, Aco021893, Aco013889, LOC109712651, Aco021881, LOC109708273, LOC109715495, Aco006315, Aco025938, Aco025623, Aco021752

Photosynthesis > photophosphorylation > Cytb6/f to PS-I electron carriers (5):
- LOC109703532 (plastocyanin)
- Aco028753
- Aco030227
- Aco021536
- Aco031440

Photosynthesis > photophosphorylation > photosystem I (29):
Aco030998 LOC109722066 Aco020827 Aco008707 Aco017388 LOC109715686 LOC109726399 LOC109711579 LOC109722316 Aco016793 Aco002105 LOC109724842 Aco024830 Aco021888 Aco022932 LOC109713196 Aco005939 Aco006880 Aco003308 LOC109715091 LOC109719099 Aco002700 Aco020798 Aco001089 Aco021881
Aco010071 LOC109726565 Aco019033 Aco021882

Photosynthesis > photophosphorylation > linear electron flow (11):
- Aco010707
- Aco015842
- Aco021422
- LOC109707331 (ferredoxin--NADP reductase, leaf isozyme, chloroplastic-like)
- LOC109708493 (ferredoxin-1)
- LOC109710055 (light-regulated protein)
- LOC109710943 (ferredoxin, root R-B1-like)
- LOC109711074 (ferredoxin-like)
- LOC109715745 (ferredoxin-3, chloroplastic-like)
- LOC109720648 (ferredoxin, root R-B1-like)
- LOC109726444 (ferredoxin, root R-B2-like)

Photosynthesis > photophosphorylation > cyclic electron flow (3):
- Aco015718
- LOC109703740 (protein PROTON GRADIENT REGULATION 5, chloroplastic)
- LOC109727065 (protein PROTON GRADIENT REGULATION 5, chloroplastic-like)

Photosynthesis > photophosphorylation > chlororespiration (53):
Aco000107, Aco001485, Aco002893, Aco004283, Aco004858, Aco005156, Aco006393, Aco006395, Aco007461, Aco007464, Aco008940, Aco010414, Aco012574, Aco013890, Aco014452, Aco014682, Aco016261, Aco016617, Aco018942, Aco019046, Aco020234, Aco021946, Aco021970, Aco022614, Aco024161,
Aco024399, Aco024830, Aco024831, Aco027632, Aco027634, Aco029586, Aco029846, Aco030031, Aco030531, Aco030629, Aco030998, Aco031132, Aco031707, LOC109706807, LOC109711198, LOC109712197, LOC109712434, LOC109718309, LOC109718490, LOC109720928, LOC109721916, LOC109723075, LOC109725040, LOC109725301, LOC109725400,
LOC109726651, LOC109727298, LOC109729019

Photosynthesis > photophosphorylation > ATP synthase complex (9):
Aco009399, Aco018091, Aco020860, Aco021884, Aco025778, LOC109711353, LOC109712204, LOC109715104, LOC109715710
